MapMan bin: Protein biosynthesis > ribosome biogenesis > large ribosomal subunit (LSU) > LSU proteome > component RPL31
Species: Panicum hallii
Database: MapMan bin assignment (PLAZA 5.0)
Identifier: 17.1.2.1.32
Parent bin: Protein biosynthesis > ribosome biogenesis > large ribosomal subunit (LSU) > LSU proteome

Genes assigned to this bin (3):
- Pahal.6G257900
- Pahal.1G373000
- Pahal.4G236100
